Organism: Solanum tuberosum
Source: MapMan bin assignment (Mercator4 v7, UniTato)

Genes assigned to this bin (2):
- Soltu.DM.03G031520
- Soltu.DM.06G023990

MapMan bin: Protein biosynthesis > aminoacyl-tRNA formation > proline-tRNA ligase
Identifier: 17.2.17
Parent bin: Protein biosynthesis > aminoacyl-tRNA formation
